Organism: Drosophila hydei. Proteins placed by automatic annotation (unreviewed entries).

Sub-pathway: acetoacetyl-CoA from succinyl-CoA
Step 1 of 1: 3-oxoacid CoA-transferase (EC 2.8.3.5). Genes: LOC111603051 (A0A6J1M7X0)
  a 3-oxo acid + succinyl-CoA = a 3-oxoacyl-CoA + succinate [RHEA:24564]

Pathway: succinyl-CoA degradation (ketone metabolism) in Drosophila hydei.
